Roseitalea-porphyridii (paromita98/RECONSTRUCTION-OF-GENOME-SCALE-METABOLIC-MODEL): menaquinol-12 biosynthesis
Organism: Roseitalea porphyridii
3 reactions and 1 gene.

- S-Adenosyl-L-methionine + Demethylphylloquinone => H+ + S-Adenosyl-homocysteine + Vitamin K1 in the cytosol. rxn04674 (EC 2.1.1.163), encoded by NZ_CP036532_1_336396_335626.
- S-Adenosyl-L-methionine + 2-Demethylmenaquinol 8 => H+ + S-Adenosyl-homocysteine + Menaquinol 8 in the cytosol. S-adenosylmethione:2-demthylmenaquinole methyltransferase (menaquinone 8) (EC 2.1.1.163), encoded by NZ_CP036532_1_336396_335626.
- S-Adenosyl-L-methionine + 2-[(2E,6E,10E,14E,18E)-3,7,11,15,19,23-hexamethyltetracosa-2,6,10,14,18,22-hexaen-1-yl]naphthalene-1,4-diol => H+ + S-Adenosyl-homocysteine + Menaquinol6 in the cytosol. RXN-9220 (EC 2.1.1.163), encoded by NZ_CP036532_1_336396_335626.